Lipoprotein biosynthesis (signal peptide cleavage) in Sphingomonas jeddahensis

Class: Protein modification. Proteins placed by automatic annotation (unreviewed entries).

Other members. Genes: lspA (SPHI_20550, A0A1V2ETI0)
